L-threonine biosynthesis in Micromonospora echinospora

Class: Amino-acid biosynthesis. Proteins placed by automatic annotation (unreviewed entries).

Sub-pathway: L-threonine from L-aspartate
Step 1 of 5: aspartate kinase (EC 2.7.2.4). Genes: GA0070618_2381 (A0A1C4WP35)
  L-aspartate + ATP = 4-phospho-L-aspartate + ADP [RHEA:23776]
Step 2 of 5: aspartate-semialdehyde dehydrogenase (EC 1.2.1.11). Genes: asd (GA0070618_2382, A0A1C4WPC4), asd (GA0070618_3324, A0A1C4XUC1)
  L-aspartate 4-semialdehyde + phosphate + NADP(+) = 4-phospho-L-aspartate + NADPH + H(+) [RHEA:24284]
Step 3 of 5: homoserine dehydrogenase (EC 1.1.1.3). Genes: GA0070618_3210 (A0A1C4XNU6)
  L-homoserine + NAD(+) = L-aspartate 4-semialdehyde + NADH + H(+) [RHEA:15757]
  L-homoserine + NADP(+) = L-aspartate 4-semialdehyde + NADPH + H(+) [RHEA:15761]
Step 4 of 5: homoserine kinase (EC 2.7.1.39). Genes: thrB (GA0070618_3214, A0A1C4XND3)
  L-homoserine + ATP = O-phospho-L-homoserine + ADP + H(+) [RHEA:13985]
Step 5 of 5: threonine synthase (EC 4.2.3.1). Genes: GA0070618_3211 (A0A1C4XNF5)
  O-phospho-L-homoserine + H2O = L-threonine + phosphate [RHEA:10840]
